Pathway: Lysine degradation - Fragaria vesca (woodland strawberry)
KEGG pathway fve00310
Organism: Fragaria vesca (woodland strawberry) (Eukaryotes > Plants > Eudicots > Rose family)
Derived from the reference map by orthology, which does not show that the pathway is active here.
Class: Metabolism > Amino acid metabolism

Reactions:
  Crotonoyl-CoA => (S)-3-Hydroxybutanoyl-CoA. (S)-3-Hydroxybutanoyl-CoA <=> Crotonoyl-CoA + H2O (R03026, EC 4.2.1.17). Catalysed by enoyl-CoA hydratase: 101304553.
  Acetoacetyl-CoA => Acetyl-CoA. 2 Acetyl-CoA <=> CoA + Acetoacetyl-CoA (R00238, EC 2.3.1.9). Catalysed by acetyl-CoA C-acetyltransferase: 101302909, 101310430.
  L-Lysine => N6-(L-1,3-Dicarboxypropyl)-L-lysine. N6-(L-1,3-Dicarboxypropyl)-L-lysine + NADP+ + H2O <=> L-Lysine + 2-Oxoglutarate + NADPH + H+ (R00716, EC 1.5.1.8). Catalysed by alpha-aminoadipic semialdehyde synthase: 101310736.
  N6-(L-1,3-Dicarboxypropyl)-L-lysine <=> L-2-Aminoadipate 6-semialdehyde. N6-(L-1,3-Dicarboxypropyl)-L-lysine + NAD+ + H2O <=> L-Glutamate + L-2-Aminoadipate 6-semialdehyde + NADH + H+ (R02313, EC 1.5.1.9). Catalysed by alpha-aminoadipic semialdehyde synthase: 101310736.
  L-2-Aminoadipate 6-semialdehyde => L-2-Aminoadipate. L-2-Aminoadipate 6-semialdehyde + NAD+ + H2O <=> L-2-Aminoadipate + NADH + H+ (R03102, EC 1.2.1.31). Catalysed by aldehyde dehydrogenase family 7 member A1: 101298824.
  L-2-Aminoadipate 6-semialdehyde => L-2-Aminoadipate. L-2-Aminoadipate 6-semialdehyde + NADP+ + H2O <=> L-2-Aminoadipate + NADPH + H+ (R03103, EC 1.2.1.31). Catalysed by aldehyde dehydrogenase family 7 member A1: 101298824.
  [Dihydrolipoyllysine-residue succinyltransferase] S-glutaryldihydrolipoyllysine => Glutaryl-CoA. Glutaryl-CoA + Enzyme N6-(dihydrolipoyl)lysine <=> CoA + [Dihydrolipoyllysine-residue succinyltransferase] S-glutaryldihydrolipoyllysine (R02571, EC 2.3.1.61). Catalysed by 2-oxoglutarate dehydrogenase E2 component (dihydrolipoamide succinyltransferase): 101295165, 101314639.
  Enzyme N6-(dihydrolipoyl)lysine => Enzyme N6-(lipoyl)lysine. Enzyme N6-(dihydrolipoyl)lysine + NAD+ <=> Enzyme N6-(lipoyl)lysine + NADH + H+ (R07618, EC 1.8.1.4). Catalysed by dihydrolipoyl dehydrogenase: 101293278, 101312911.
  L-Pipecolate => (S)-2,3,4,5-Tetrahydropyridine-2-carboxylate. L-Pipecolate + Oxygen <=> (S)-2,3,4,5-Tetrahydropyridine-2-carboxylate + Hydrogen peroxide (R02204, EC 1.5.3.7). Catalysed by sarcosine oxidase / L-pipecolate oxidase: 101308926.
  Protein lysine => Protein N6-methyl-L-lysine. Protein lysine + S-Adenosyl-L-methionine <=> Protein N6-methyl-L-lysine + S-Adenosyl-L-homocysteine (R03875, EC 2.1.1.354, 2.1.1.355, 2.1.1.356, 2.1.1.357, 2.1.1.368, 2.1.1.369, 2.1.1.60). Catalysed by [histone H3]-lysine9 N-trimethyltransferase EHMT: 101300058, 101291792, 101303829; [histone H3]-lysine4/36 N-trimethyltransferase SMYD: 101294525; [histone H3]-lysine27 N-trimethyltransferase EZH2: 101297254; [histone H3]-lysine36 N-dimethyltransferase SETMAR: 101299745, 101295388; calmodulin-lysine N-methyltransferase: 101298371; [histone H3]-lysine4 N-trimethyltransferase ATXR3: 101306558; [histone H3]-lysine9 N-dimethyltransferase: 101309275, 101296037; [histone H3]-lysine27 N-methyltransferase: 101303561, 101315097.
  Protein N6-methyl-L-lysine => Protein N6,N6-dimethyl-L-lysine. S-Adenosyl-L-methionine + Protein N6-methyl-L-lysine <=> S-Adenosyl-L-homocysteine + Protein N6,N6-dimethyl-L-lysine (R04866, EC 2.1.1.354, 2.1.1.355, 2.1.1.356, 2.1.1.357, 2.1.1.368, 2.1.1.60). Catalysed by [histone H3]-lysine9 N-trimethyltransferase EHMT: 101300058, 101291792, 101303829; [histone H3]-lysine4/36 N-trimethyltransferase SMYD: 101294525; [histone H3]-lysine27 N-trimethyltransferase EZH2: 101297254; [histone H3]-lysine36 N-dimethyltransferase SETMAR: 101299745, 101295388; calmodulin-lysine N-methyltransferase: 101298371; [histone H3]-lysine4 N-trimethyltransferase ATXR3: 101306558; [histone H3]-lysine9 N-dimethyltransferase: 101309275, 101296037.
  Protein N6,N6-dimethyl-L-lysine => Protein N6,N6,N6-trimethyl-L-lysine. S-Adenosyl-L-methionine + Protein N6,N6-dimethyl-L-lysine <=> S-Adenosyl-L-homocysteine + Protein N6,N6,N6-trimethyl-L-lysine (R04867, EC 2.1.1.354, 2.1.1.355, 2.1.1.356, 2.1.1.60). Catalysed by [histone H3]-lysine9 N-trimethyltransferase EHMT: 101300058, 101291792, 101303829; [histone H3]-lysine4/36 N-trimethyltransferase SMYD: 101294525; [histone H3]-lysine27 N-trimethyltransferase EZH2: 101297254; calmodulin-lysine N-methyltransferase: 101298371; [histone H3]-lysine4 N-trimethyltransferase ATXR3: 101306558.
  4-Trimethylammoniobutanal => 4-Trimethylammoniobutanoate. 4-Trimethylammoniobutanal + NAD+ + H2O <=> 4-Trimethylammoniobutanoate + NADH + H+ (R03283, EC 1.2.1.3). Catalysed by aldehyde dehydrogenase (NAD+): 101298221, 101311183, 101309287, 101311533, 101313059, 101310892; aldehyde dehydrogenase family 7 member A1: 101298824.
